# Riboflavin metabolism - Mucilaginibacter sabulilitoris
KEGG pathway msab00740
Organism: Mucilaginibacter sabulilitoris (Prokaryotes > Bacteria > Bacteroidota > Mucilaginibacter)
The steps and any description are KEGG's general ones. This genome's genes are matched to them by orthology.
Class: Metabolism > Metabolism of cofactors and vitamins

[Riboflavin biosynthesis, plants and bacteria, GTP => riboflavin/FMN/FAD (module M00125, partly present)]
1. GTP => 2,5-Diamino-6-(5-phospho-D-ribosylamino)pyrimidin-4(3H)-one. GTP + 4 H2O <=> Formate + 2,5-Diamino-6-(5-phospho-D-ribosylamino)pyrimidin-4(3H)-one + 2 Orthophosphate (R00425, EC 3.5.4.25). Catalysed by 3,4-dihydroxy 2-butanone 4-phosphate synthase / GTP cyclohydrolase II: SNE25_30130.
2. 2,5-Diamino-6-(5-phospho-D-ribosylamino)pyrimidin-4(3H)-one => 5-Amino-6-(5'-phosphoribosylamino)uracil. 2,5-Diamino-6-(5-phospho-D-ribosylamino)pyrimidin-4(3H)-one + H2O <=> 5-Amino-6-(5'-phosphoribosylamino)uracil + Ammonia (R03459, EC 3.5.4.26). Catalysed by diaminohydroxyphosphoribosylaminopyrimidine deaminase / 5-amino-6-(5-phosphoribosylamino)uracil reductase: ribD (SNE25_21730).
3. 5-Amino-6-(5'-phosphoribosylamino)uracil => 5-Amino-6-(5'-phospho-D-ribitylamino)uracil. 5-Amino-6-(5'-phospho-D-ribitylamino)uracil + NADP+ <=> 5-Amino-6-(5'-phosphoribosylamino)uracil + NADPH + H+ (R03458, EC 1.1.1.193). Catalysed by diaminohydroxyphosphoribosylaminopyrimidine deaminase / 5-amino-6-(5-phosphoribosylamino)uracil reductase: ribD.
4. 5-Amino-6-(5'-phospho-D-ribitylamino)uracil => 5-Amino-6-(1-D-ribitylamino)uracil. Reaction R07280. No gene is listed for this step.
5. New starting compound: D-Ribulose 5-phosphate => L-3,4-Dihydroxybutan-2-one 4-phosphate. D-Ribulose 5-phosphate <=> L-3,4-Dihydroxybutan-2-one 4-phosphate + Formate (R07281, EC 4.1.99.12). Catalysed by 3,4-dihydroxy 2-butanone 4-phosphate synthase / GTP cyclohydrolase II: SNE25_30130.
6. 5-Amino-6-(1-D-ribitylamino)uracil + L-3,4-Dihydroxybutan-2-one 4-phosphate => 6,7-Dimethyl-8-(D-ribityl)lumazine. 5-Amino-6-(1-D-ribitylamino)uracil + L-3,4-Dihydroxybutan-2-one 4-phosphate <=> 6,7-Dimethyl-8-(D-ribityl)lumazine + 2 H2O + Orthophosphate (R04457, EC 2.5.1.78). Catalysed by 6,7-dimethyl-8-ribityllumazine synthase: ribH (SNE25_05595).
7. 6,7-Dimethyl-8-(D-ribityl)lumazine => Riboflavin. 2 6,7-Dimethyl-8-(D-ribityl)lumazine <=> Riboflavin + 5-Amino-6-(1-D-ribitylamino)uracil (R00066, EC 2.5.1.9). Catalysed by riboflavin synthase: SNE25_14640.
8. Riboflavin => FMN. ATP + Riboflavin <=> ADP + FMN (R00549, EC 2.7.1.26). Catalysed by riboflavin kinase / FMN adenylyltransferase: SNE25_31040.
9. FMN => FAD. ATP + FMN <=> Diphosphate + FAD (R00161, EC 2.7.7.2). Catalysed by riboflavin kinase / FMN adenylyltransferase: SNE25_31040.

[Further reactions]
  Dimethylallyl phosphate + Reduced FMN => Prenylated FMNH2. Dimethylallyl phosphate + Reduced FMN <=> Prenylated FMNH2 + Orthophosphate (R11225, EC 2.5.1.129). Catalysed by flavin prenyltransferase: SNE25_21685.
